# Cell cycle - yeast - Penicillium digitatum
KEGG pathway pdp04111
Organism: Penicillium digitatum (Eukaryotes > Fungi > Ascomycetes > Eurotiomycetes)
Derived from the reference map by orthology, which does not show that the pathway is active here.
Class: Cellular Processes > Cell growth and death

Mitotic cell cycle progression is accomplished through a reproducible sequence of events, DNA replication (S phase) and mitosis (M phase) separated temporally by gaps (G1 and G2 phases). G1, S, and G2 phases are collectively known as interphase. In yeast Cdc28 is the catalytic subunit of the cyclin-dependent kinase (CDK). At G1 phase Cdc28 associates with G1-cyclins Cln1 to Cln3, while B-type cyclins Clb1 to Clb6 regulate Cdc28 during S, G2, and M phases. Cln3/Cdc28 activity is required for cells to pass through 'start', the commitment point in G1. When Cln3/Cdc28 accumulates more than a certain threshold, SBF (Swi4/Swi6) and MBF (Mbp1/Swi6) are activated, promoting transcription of Cln1, Cln2, and other genes required for S-phase progression. Cln1 and Cln2 interacting with Cdc28 promote activation of B-type cyclin associated CDK, which drives DNA replication and entry into mitosis. Specifically, Cdc28 association with Clb2 and Clb1 promotes entry into mitosis. Cells suffering from DNA damage, spindle misorientation, or spindle assembly defect do not undergo the metaphase-anaphase transition for chromosome segregation and fail to exit from mitosis. The spindle assembly checkpoint activates Mad2, which in turn prevents chromosome segregation by inhibiting degradation of the securin Pds1. Moreover, Pds1 is phosphorylated and stabilized in response to DNA damage in a Chk1-dependent manner. The spindle checkpoint is also involved in the Cdc14 release from the nucleolus. Cdc14 dephosphorylates Swi5, Sic1, and Cdh1, leading to inhibition of Cdc28 and degradation of cyclin required for mitotic exit.

## Interactions and regulation (reference wiring, genes placed by orthology)
- Key: -> activation, -| inhibition, => induced expression, =| repressed expression, --- binding, -+- dissociation, ..> indirect effect, -/- lost interaction, ... state change.
- PDIP_06640 [TTK] -> PDIP_26740 [MAD1] (phosphorylation)
- PDIP_26740 [MAD1] -+- the complex of PDIP_23930 [MAD2] + PDIP_66190 [CDC20]
- the complex of PDIP_23930 [MAD2] + PDIP_66190 [CDC20] -> the complex of PDIP_23930 [MAD2] + PDIP_66190 [CDC20] + PDIP_38890 [BUB3]
- the complex of PDIP_23930 [MAD2] + PDIP_66190 [CDC20] + PDIP_38890 [BUB3] -| the complex of PDIP_01050 [APC1] group (PDIP_01050 [APC1], PDIP_88620 [APC2], PDIP_84600 [APC3], PDIP_65430 [APC4], PDIP_00460 [APC5], PDIP_48490 [APC6], PDIP_48380 [APC8], PDIP_65890 [APC10], PDIP_55260 [APC11]) + PDIP_66190 [CDC20]
- the complex of PDIP_01050 [APC1] group + PDIP_66190 [CDC20] -| PDIP_00200 [CDH1] (ubiquitination)
- PDIP_43370 [HRAD1] --- PDIP_42080 [HRAD17]
- the complex of PDIP_22760 [SKP1]/PDIP_27930 [CUL1]/PDIP_22460 [RBX1] + PDIP_32080 [CDC4]/PDIP_45220 [CDC4] -| PDIP_82290 [CDC6] (ubiquitination)
- PDIP_82290 [CDC6] --- PDIP_31160 [ORC1] group (PDIP_31160 [ORC1], PDIP_52200 [ORC2], PDIP_57030 [ORC3], PDIP_10650 [ORC4], PDIP_63370 [ORC5], PDIP_38730 [ORC6])
- PDIP_31160 [ORC1] group --- PDIP_48630 [MCM5] group (PDIP_48630 [MCM5], PDIP_64540 [MCM7], PDIP_19720 [MCM4], PDIP_24220 [MCM2], PDIP_21300 [MCM3], PDIP_57280 [MCM6])
- the complex of PDIP_88680 [BUB1]/PDIP_88690 [BUB1] + PDIP_38890 [BUB3] -> PDIP_66190 [CDC20] (phosphorylation)
- PDIP_38890 [BUB3] -> the complex of PDIP_23930 [MAD2] + PDIP_66190 [CDC20] + PDIP_38890 [BUB3]
- PDIP_01830 [CHEK2] -| PDIP_47410 [RFX1_2_3]; PDIP_18820 [TUP1]
- PDIP_37010 [CDC28] ..> the complex of PDIP_54890 [PHO85]/PDIP_81840 [PHO85] + PDIP_20990 [PCL1]
- PDIP_37010 [CDC28] -> PDIP_82290 [CDC6] (phosphorylation)
- PDIP_88760 [MIH1] -> PDIP_37010 [CDC28] (dephosphorylation)
- PDIP_85650 [CKS1] --- PDIP_37010 [CDC28]
- PDIP_54810 [ESP1] -| the complex of PDIP_78440 [SMC3] + PDIP_00230 [SMC1] + PDIP_87240 [SCC1] + PDIP_80540 [STAG1_2]
- PDIP_83690 [BUB2] -| PDIP_38480 [TEM1]
- PDIP_21880 [PHO81] -| PDIP_54890 [PHO85]/PDIP_81840 [PHO85]
- PDIP_21880 [PHO81] is linked to Orthophosphate (relation type not given)
- PDIP_31760 [CDC45] --- PDIP_48630 [MCM5] group
- the complex of PDIP_35610 [DBF4] + PDIP_01240 [CDC7] -> PDIP_48630 [MCM5] group (phosphorylation)
- the complex of PDIP_22760 [SKP1]/PDIP_27930 [CUL1]/PDIP_22460 [RBX1] + PDIP_78410 [MET30] -| PDIP_14380 [SWE1] (ubiquitination)
- PDIP_14380 [SWE1] -| the complex of PDIP_37010 [CDC28] + PDIP_85980 [CLB2] (phosphorylation)
- the complex of PDIP_37010 [CDC28] + PDIP_85980 [CLB2] -| PDIP_29800 [SWI5] (phosphorylation)
- PDIP_29800 [SWI5] => PDIP_54890 [PHO85]/PDIP_81840 [PHO85]
- PDIP_60180 [PRMT5] -| PDIP_14380 [SWE1] (phosphorylation)
- the complex of PDIP_01050 [APC1] group + PDIP_00200 [CDH1] -| PDIP_85980 [CLB2] (ubiquitination)
- the complex of PDIP_62420 [DBF2] + PDIP_89250 [MOB1] -> PDIP_73580 [CDC14] (phosphorylation)
- PDIP_73580 [CDC14] -> PDIP_00200 [CDH1]; PDIP_29800 [SWI5] (dephosphorylation)

## Genes
- PDIP_37010: hypothetical protein [K04563; EC 2.7.11.22]
- PDIP_82290: Cell division control protein Cdc6, putative [K02213]
- PDIP_31160: hypothetical protein [K02603]
- PDIP_52200: Origin recognition complex subunit 2, putative [K02604]
- PDIP_57030: Origin recognition complex subunit 3, putative [K02605]
- PDIP_10650: Origin recognition complex subunit Orc4, putative [K02606]
- PDIP_63370: Origin recognition complex subunit Orc5, putative [K02607]
- PDIP_38730: hypothetical protein [K02608]
- PDIP_24220: hypothetical protein [K02540; EC 5.6.2.3]
- PDIP_21300: DNA replication licensing factor Mcm3, putative [K02541; EC 5.6.2.3]
- PDIP_19720: DNA replication licensing factor Mcm4, putative [K02212; EC 5.6.2.3]
- PDIP_48630: DNA replication licensing factor Mcm5, putative [K02209; EC 5.6.2.3]
- PDIP_57280: DNA replication licensing factor Mcm6, putative [K02542; EC 5.6.2.3]
- PDIP_64540: DNA replication licensing factor Mcm7, putative [K02210; EC 5.6.2.3]
- PDIP_01240: Cell cycle protein kinase, putative [K02214; EC 2.7.11.1]
- PDIP_35610: hypothetical protein [K02309]
- PDIP_31760: DNA replication initiation factor Cdc45 [K06628]
- PDIP_61540: MADS box transcription factor Mcm1 [K12412]
- PDIP_45490: MAP kinase MpkB [K04371; EC 2.7.11.24]
- PDIP_01050: 20S cyclosome subunit (APC1/BimE), putative [K03348]
- PDIP_88620: Anaphase-promoting complex subunit ApcB, putative [K03349]
- PDIP_84600: 20S cyclosome subunit (BimA/Nuc2/Cdc27), putative [K03350]
- PDIP_65430: Anaphase-promoting complex component Cut20/Apc4, putative [K03351]
- PDIP_00460: Anaphase-promoting complex subunit Apc5, putative [K03352]
- PDIP_48490: 20S cyclosome subunit (Cut9/Cdc16), putative [K03353]
- PDIP_48380: 20S cyclosome subunit (APC8), putative [K03355]
- PDIP_65890: Anaphase promoting complex subunit 10 (APC10), putative [K03357]
- PDIP_55260: Anaphase promoting complex subunit Apc11, putative [K03358]
- PDIP_66190: Cell division cycle protein Cdc20, putative [K03363]
- PDIP_22760: E3 ubiquitin ligase complex SCF subunit sconC [K03094]
- PDIP_27930: Scf complex protein, putative [K03347]
- PDIP_22460: Ubiquitin ligase subunit HrtA, putative [K03868; EC 2.3.2.32]
- PDIP_69660: Ubiquitin ligase complex F-box protein GRR1, putative [K03360]
- PDIP_32080: F-box and WD repeat-containing protein [K03361]
- PDIP_45220: Cell division control protein Cdc4, putative [K03361]
- PDIP_20990: Cyclin (Pcl1), putative [K06656]
- PDIP_54890: Cyclin-dependent protein kinase PhoA [K06655; EC 2.7.11.22]
- PDIP_81840: hypothetical protein [K06655; EC 2.7.11.22]
- PDIP_21880: Cyclin dependent kinase inhibitor Pho81, putative [K06653]
- PDIP_06640: Checkpoint protein kinase, putative [K08866; EC 2.7.12.1]
- PDIP_26740: Spindle-related protein, putative [K06679]
- PDIP_23930: Mitotic spindle checkpoint protein (Mad2), putative [K02537]
- PDIP_88680: hypothetical protein [K02178; EC 2.7.11.1]
- PDIP_88690: Checkpoint protein kinase (SldA), putative [K02178; EC 2.7.11.1]
- PDIP_38890: Nuclear pore complex subunit, putative [K02180]
- PDIP_45540: hypothetical protein [K02307]
- PDIP_45050: Serine/threonine protein kinase, putative [K02216; EC 2.7.11.1]
- PDIP_54810: Separin, putative [K02365; EC 3.4.22.49]
- PDIP_03620: Protein phosphatase PP2A regulatory [K04354]
- PDIP_39130: Serine/threonine-protein phosphatase [K04382; EC 3.1.3.16]
- PDIP_73890: Protein phosphatase 2a 65kd regulatory sububit [K03456]
- PDIP_83690: Mitotic check point protein (Bub2), putative [K02179]
- PDIP_38480: GTP binding protein (SPG1), putative [K06682]
- PDIP_62420: Serine/threonine protein kinase, putative [K06684; EC 2.7.11.-]
- PDIP_89250: Protein kinase regulator (Mob1), putative [K06685]
- PDIP_73580: Protein-tyrosine phosphatase, putative [K06639; EC 3.1.3.16, 3.1.3.48]
- PDIP_29800: C2H2 transcription factor (Swi5), putative [K09202]
- PDIP_00200: Cell cycle regulatory protein (Srw1), putative [K03364]
- PDIP_85980: G2/M-specific cyclin NimE [K23469]
- PDIP_88760: Cell cycle control protein tyrosine phosphatase Mih1, putative [K02555; EC 3.1.3.48]
- PDIP_85650: Cell cycle regulatory protein Cks/Suc1, putative [K02219]
- PDIP_14380: Protein kinase, putative [K03114; EC 2.7.11.1]
- PDIP_78410: putative E3 ubiquitin ligase complex SCF subunit sconB [K10259]
- PDIP_07320: Protein kinase, putative [K18669; EC 2.7.12.1]
- PDIP_60180: Protein methyltransferase RmtC [K02516; EC 2.1.1.320]
- PDIP_43370: DNA repair protein Rad1, putative [K02830; EC 3.1.11.2]
- PDIP_42080: Cell cycle checkpoint protein Rad17, putative [K06662]
- PDIP_07700: hypothetical protein [K11272]
- PDIP_01830: Cell-cycle checkpoint protein kinase, putative [K06641; EC 2.7.11.1]
- PDIP_47410: DNA damage and replication checkpoint protein Rfx1, putative [K09173]
- PDIP_18820: Transcriptional repressor TupA/RocA, putative [K06666]
- PDIP_00230: Cohesin complex subunit (Psm1), putative [K06636]
- PDIP_78440: Chromosome segregation protein SudA, putative [K06669]
- PDIP_87240: Double-strand-break repair protein rad21 [K06670]
- PDIP_80540: Nuclear cohesin complex subunit (Psc3), putative [K06671]
- PDIP_86680: Sister chromatid cohesion protein Mis4, putative [K06672]
- PDIP_10580: Nuclear condensin complex subunit Smc2, putative [K06674]
- PDIP_08180: Nuclear condensin complex subunit Smc4, putative [K06675]
- PDIP_82920: Condensin complex subunit 2 [K06676]
- PDIP_01230: Condensin complex subunit 1 [K06677]
- PDIP_48080: hypothetical protein [K06678]

## Compounds on the reference map, across all species
Orthophosphate; 3',5'-Cyclic AMP

## Related pathways
- Ubiquitin mediated proteolysis
